MapMan bin: Multi-process regulation > SnRK1-kinase regulatory system > SnRK1-interacting factor (FLZ)
Species: Hordeum vulgare
Database: MapMan bin assignment (PLAZA 5.0)
Identifier: 27.3.3
Parent bin: Multi-process regulation > SnRK1-kinase regulatory system

Genes assigned to this bin (32):
- Horvu_MOREX_2H01G646500
- Horvu_MOREX_6H01G313100
- Horvu_MOREX_2H01G646200
- Horvu_MOREX_2H01G645700
- Horvu_MOREX_6H01G465600
- Horvu_MOREX_2H01G645800
- Horvu_MOREX_6H01G206100
- Horvu_MOREX_2H01G646700
- Horvu_MOREX_7H01G539100
- Horvu_MOREX_3H01G138700
- Horvu_MOREX_4H01G018200
- Horvu_MOREX_2H01G647000
- Horvu_MOREX_6H01G399700
- Horvu_MOREX_2H01G646800
- Horvu_MOREX_7H01G058300
- Horvu_MOREX_7H01G047900
- Horvu_MOREX_2H01G645900
- Horvu_MOREX_5H01G328600
- Horvu_MOREX_2H01G646600
- Horvu_MOREX_5H01G363200
- Horvu_MOREX_3H01G405200
- Horvu_MOREX_6H01G400300
- Horvu_MOREX_6H01G454900
- Horvu_MOREX_3H01G307100
- Horvu_MOREX_2H01G646900
- Horvu_MOREX_4H01G451000
- Horvu_MOREX_2H01G646400
- Horvu_MOREX_2H01G646000
- Horvu_MOREX_5H01G707100
- Horvu_MOREX_7H01G208900
- Horvu_MOREX_6H01G400000
- Horvu_MOREX_1H01G176100
